Dioxin degradation - Pseudomonas soli
KEGG pathway pmos00621
Organism: Pseudomonas soli (Prokaryotes > Bacteria > other Gammaproteobacteria > Pseudomonas)
Projected from a reference pathway through KEGG orthologs, so not all of it need apply to this organism.
Only part of this genome's gene assignments is listed here.
Class: Metabolism > Xenobiotics biodegradation and metabolism

Reactions:
  4-Hydroxy-2-oxopentanoate => Pyruvate + Acetaldehyde. Acetaldehyde + Pyruvate <=> 4-Hydroxy-2-oxopentanoate (R00750, EC 4.1.3.39). Catalysed by 4-hydroxy 2-oxovalerate aldolase: O165_005915.
  Acetaldehyde => Acetyl-CoA. Acetaldehyde + CoA + NAD+ <=> Acetyl-CoA + NADH + H+ (R00228, EC 1.2.1.10). Catalysed by acetaldehyde dehydrogenase: O165_005920.
  2-Hydroxymuconate <=> gamma-Oxalocrotonate (R03966, EC 5.3.2.6). Catalysed by 4-oxalocrotonate tautomerase: O165_009875.
